Phospholipid metabolism in Cervus elaphus hippelaphus

Class: Lipid metabolism. Proteins placed by automatic annotation (unreviewed entries).

Other members. Genes: Celaphus_00019339 (A0A212C2Z4), Celaphus_00017979 (A0A212C873)
